EMBL GEMs Labrenzia aggregata RMAR6 6: Valine, leucine and isoleucine degradation
Organism: Labrenzia aggregata RMAR6 6
4 reactions and 2 genes.
The model file names no subsystems; reactions are grouped by the subsystem or pathway that their identifiers have in BiGG, VMH, KEGG or MetaCyc, so a group may be only a fragment of its pathway.

1. 3-hydroxyacyl-CoA dehydratase (3-hydroxyisobutyryl-CoA) (mitochondria), EC 4.2.1.17
   H2O + 2-Methylprop-2-enoyl-CoA -> (S)-3-Hydroxyisobutyryl-CoA  (cytosol)

2. 2 Methylprop 2 enoyl CoA  2 Methylbut 2 enoyl CoA, EC 4.2.1.17
   H2O + Trans-2-Methylbut-2-enoyl-CoA <-> (S)-3-Hydroxy-2-methylbutyryl-CoA  (cytosol)
   Genes: WP_077292208.1

3. 3 hydroxyacyl CoA dehydrogenase  2 Methylacetoacetyl CoA, EC 1.1.1.35
   NAD+ + (S)-3-Hydroxy-2-methylbutyryl-CoA <-> H+ + NADH + 2-Methyl-3-acetoacetyl-CoA  (cytosol)

4. 2-Methylacetyl-CoA thiolase, EC 2.3.1.9
   CoA + 2-Methyl-3-acetoacetyl-CoA -> Acetyl-CoA + Propanoyl-CoA  (cytosol)
   Genes: WP_077291426.1